XMP biosynthesis via de novo pathway in Candidatus Hoaglandella endobia

Class: Purine metabolism. Proteins placed by automatic annotation (unreviewed entries).

Sub-pathway: XMP from IMP
Step 1 of 1: IMP dehydrogenase (EC 1.1.1.205). Genes: guaB (TPER_HE00193, A0A143WTG6)
  IMP + NAD(+) + H2O = XMP + NADH + H(+) [RHEA:11708]
